# Phosphonate and phosphinate metabolism - Novibacillus thermophilus
KEGG pathway ntr00440
Organism: Novibacillus thermophilus (Prokaryotes > Bacteria > Bacilli > Novibacillus)
Genes are placed on KEGG's reference pathway by orthology. The organism may not use every step.
Class: Metabolism > Metabolism of other amino acids

Reactions
  Methylphosphonate => alpha-D-Ribose 1-methylphosphonate 5-triphosphate. ATP + Methylphosphonate <=> alpha-D-Ribose 1-methylphosphonate 5-triphosphate + Adenine (R10185, EC 2.7.8.37). Catalysed by alpha-D-ribose 1-methylphosphonate 5-triphosphate synthase subunit PhnL: B0W44_15280; alpha-D-ribose 1-methylphosphonate 5-triphosphate synthase subunit PhnI: B0W44_15300; alpha-D-ribose 1-methylphosphonate 5-triphosphate synthase subunit PhnH: B0W44_15305; alpha-D-ribose 1-methylphosphonate 5-triphosphate synthase subunit PhnG: B0W44_15310.
  alpha-D-Ribose 1-methylphosphonate 5-triphosphate => alpha-D-Ribose 1-methylphosphonate 5-phosphate. alpha-D-Ribose 1-methylphosphonate 5-triphosphate + H2O <=> alpha-D-Ribose 1-methylphosphonate 5-phosphate + Diphosphate (R10186, EC 3.6.1.63). Catalysed by alpha-D-ribose 1-methylphosphonate 5-triphosphate diphosphatase: B0W44_15285.
  alpha-D-Ribose 1-methylphosphonate 5-phosphate => Methane + alpha-D-Ribose 1,2-cyclic phosphate 5-phosphate. alpha-D-Ribose 1-methylphosphonate 5-phosphate + S-Adenosyl-L-methionine + Reduced acceptor <=> alpha-D-Ribose 1,2-cyclic phosphate 5-phosphate + Methane + L-Methionine + 5'-Deoxyadenosine + Acceptor (R10204, EC 4.7.1.1). Catalysed by alpha-D-ribose 1-methylphosphonate 5-phosphate C-P lyase: B0W44_15295.
  alpha-D-Ribose 1,2-cyclic phosphate 5-phosphate => D-Ribose 2,5-bisphosphate. alpha-D-Ribose 1,2-cyclic phosphate 5-phosphate + H2O <=> D-Ribose 2,5-bisphosphate (R10972, EC 3.1.4.57). Catalysed by phosphoribosyl 1,2-cyclic phosphate 1,2-diphosphodiesterase: B0W44_15275.
  D-Ribose 2,5-bisphosphate => D-Ribose 5-phosphate. D-Ribose 2,5-bisphosphate + H2O <=> D-Ribose 5-phosphate + Orthophosphate (R10973, EC 3.1.4.57). Catalysed by phosphoribosyl 1,2-cyclic phosphate 1,2-diphosphodiesterase: B0W44_15275.
